pyrimidine ribonucleosides salvage I

Organism: Musa balbisiana
Source: MbalbisianaCyc enzyme list, placed on PMN pathways by enzyme name (computationally predicted pathway/genome database)

Identifier: PWY-7193
Pathway class: Pyrimidine Nucleotide Salvage
Part of: superpathway of pyrimidine ribonucleosides salvage
Linked pathways: CMP -> CMP phosphorylation; UMP -> UTP and CTP de novo biosynthesis
Evidence in the reference record: experimental

Summary (from the reference record of this pathway):
General Background The essential ribonucleoside triphosphates (UTP and CTP) can be synthesized either de novo (see superpathway of pyrimidine ribonucleotides de novo biosynthesis) or by utilizing free pyrimidine bases (uracil and cytosine) or their nucleosides (uridine and cytidine) by importing them from the environment. Both free bases and nucleosides can be imported into the cell by specialized transporters [PMID 8982282, 22616996, 22857534]. On the other hand, nucleotides (which are phosphorylated) can not be imported due to their negative charge, and thus can not be salvaged from the environment. Salvage is very important for many types of organisms and cells. Studies with the plant Arabidopsis thaliana showed that uracil salvage is necessary for early development [PMID 19563437] and that uridine salvage plays a crucial role in photoassimilate allocation and partioning [PMID 21828290]. The inability to salvage uracil caused a light-dependent dramatic pale-green to albino phenotype, dwarfism and the inability to produce viable progeny in loss-of-function mutants [PMID 19563437]. In mammals it is generally accepted that only the liver and kidney maintain de novo pyrimidine and purine synthesis, and supply other tissues and organs, including the brain, with pyrimidine nucleosides (mainly uridine) and purine nucleosides and bases for nucleotide synthesis [PMID 11782482, 15772079, 16769123]. Any of the pyrimidine bases and pyrimidine nucleosides can in theory serve as a total source of pyrimidine for ribonucleoside triphosphates biosynthesis (and subsequently for deoxyribonucleoside triphosphates synthesis). It is well documented that yeast prefer to salvage nucleobases, while animals prefer the salvage of nucleosides. About This Pathway The key enzyme in this salvage pathway is uridine-cytidine kinase (also known as uridine kinase, EC 2.7.1.48). This enzyme catalyzes the phosphorylation of the nucleosides uridine and cytidine to their monophosphate forms. The enzyme is found in archaea, bacteria, fungi, plants and animals, although some differences exists among the enzymes. For example, the enzyme from Escherichia coli prefers GTP as the phosphate donor [PMID 211379], while the mammalian enzyme prefers ATP. The enzymes from Arabidopsis thaliana are dual-domain proteins, with the second domain resembling EC 2.4.2.9, uracil phosphoribosyltransferase, although they were shown to lack such activity [PMID 19563437]. Another enzyme that participates in the salvage of nucleosides is cytidine deaminase (EC 3.5.4.5). It has been shown in Escherichia coli that exogenously supplied cytidine is not directly converted to CMP. Instead, a very active cytidine deaminase converts it rapidly to uridine, which is phosphorylated to UMP, and eventually converted to UTP and CTP. However, exogenously supplied cytidine will be phosphorylated to CMP if cytidine deaminase is blocked by mutation. This pathway was shown to be the exclusive pyrimidine ribonucleoside salvage pathway operating in potato tubers [PMID 12244448].

Reactions in order:
1. H+ + H2O + cytidine => uridine + ammonium (EC 3.5.4.5; CYTIDEAM2-RXN)
   enzyme: cytidine deaminase, encoded by ITC1587_BCHRUN_RANDOM_G34985, ITC1587_BCHR3_G08358, ITC1587_BCHR7_G21156
2. uridine + ATP => H+ + UMP + ADP (EC 2.7.1.48; URIDINEKIN-RXN)
   enzyme: uridine kinase, encoded by ITC1587_BCHR5_G14366, ITC1587_BCHRUN_RANDOM_G34507, ITC1587_BCHRUN_RANDOM_G34508, ITC1587_BCHR3_G05813, ITC1587_BCHR7_G21112, ITC1587_BCHR4_G09954, ITC1587_BCHR4_G09955, ITC1587_BCHR4_G09956, ITC1587_BCHR7_G19241, ITC1587_BCHR8_G25044
3. cytidine + ATP => CMP + ADP + H+ (EC 2.7.1.48, 2.7.1.213; CYTIKIN-RXN)
   no enzyme is linked to this step in the database

Genes (13): ITC1587_BCHRUN_RANDOM_G34985, ITC1587_BCHR3_G08358, ITC1587_BCHR7_G21156, ITC1587_BCHR5_G14366, ITC1587_BCHRUN_RANDOM_G34507, ITC1587_BCHRUN_RANDOM_G34508, ITC1587_BCHR3_G05813, ITC1587_BCHR7_G21112, ITC1587_BCHR4_G09954, ITC1587_BCHR4_G09955, ITC1587_BCHR4_G09956, ITC1587_BCHR7_G19241, ITC1587_BCHR8_G25044
